Organism: Eucalyptus grandis
Source: MapMan bin assignment (PLAZA 5.0)

Genes assigned to this bin (1):
- Eucgr.K03191

MapMan bin: Photosynthesis > photophosphorylation > photosystem II > assembly > assembly factor (TerC)
Identifier: 1.1.1.3.17
Parent bin: Photosynthesis > photophosphorylation > photosystem II > assembly
